# Glycerophospholipid metabolism - Fervidobacterium ngatamarikiense
KEGG pathway fng00564
Organism: Fervidobacterium ngatamarikiense (Prokaryotes > Bacteria > Thermotogota > Fervidobacterium)
Projected from a reference pathway through KEGG orthologs, so not all of it need apply to this organism.
Only part of this genome's gene assignments is listed here.
Class: Metabolism > Lipid metabolism

## Reactions
* sn-Glycerol 3-phosphate <=> Glycerone phosphate. sn-Glycerol 3-phosphate + NAD+ <=> Glycerone phosphate + NADH + H+ (R00842, EC 1.1.1.94). Catalysed by glycerol-3-phosphate dehydrogenase (NAD(P)+): gpsA (JM64_09165).
* sn-Glycerol 3-phosphate <=> Glycerone phosphate. sn-Glycerol 3-phosphate + NADP+ <=> Glycerone phosphate + NADPH + H+ (R00844, EC 1.1.1.94). Catalysed by glycerol-3-phosphate dehydrogenase (NAD(P)+): gpsA.
* CDP-diacylglycerol => Phosphatidylglycerophosphate. CDP-diacylglycerol + sn-Glycerol 3-phosphate <=> CMP + Phosphatidylglycerophosphate (R01801, EC 2.7.8.5). Catalysed by CDP-diacylglycerol---glycerol-3-phosphate 3-phosphatidyltransferase: JM64_05600.
